Cobalamine/B12 biosynthesis in Capsulimonas corticalis AX-7

Genome GCF_003574315.2 (Other_Bacteria); 6 of 24 orthologous groups present.

- CysG, Uroporphyrinogen-III C-methyltransferase (COG0007; EC 2.1.1.107): D5261_RS11570 (WP_119321188.1, 512 aa)
- PduO, Cob(II)alamin adenosyltransferase (COG2096; EC 2.5.1.17): D5261_RS22315 (WP_119321956.1, 183 aa)
- CobU, Adenosyl cobinamide kinase/adenosyl cobinamide phosphate guanylyltransferase (COG2087; EC 2.7.7.62;EC 2.7.1.156): D5261_RS18990 (WP_119323243.1, 184 aa)
- CobS, Cobalamin synthase CobS (adenosylcobinamide-GDP ribazoletransferase) (COG0368; EC 2.7.8.26): D5261_RS18985 (WP_119323244.1, 257 aa)
- SirB, Sirohydrochlorin ferrochelatase (COG2138; EC 4.99.1.3): D5261_RS09815 (WP_119324669.1, 123 aa), D5261_RS09820 (WP_119324668.1, 168 aa)
- CobT, NaMN:DMB phosphoribosyltransferase (COG2038; EC 2.4.2.21): D5261_RS18980 (WP_119323245.1, 348 aa)
Not found in this genome: CobF (COG2243), CobJ (COG1010), CobM (COG2875), CobK (COG2099), CobL (COG2241), CobL (COG2242), CobH (COG2082), CobB (COG1797), CobN (COG1429), CobT2 (COG4547), BtuR (COG2109), CobQ (COG1492), CbiB (COG1270), CobY (COG2266), CbiK (COG4822), CbiG (COG2073), CbiD (COG1903), CbiZ (COG1865)
